D-alanine biosynthesis in Elizabethkingia meningoseptica

Class: Amino-acid biosynthesis. Proteins placed by automatic annotation (unreviewed entries).

Sub-pathway: D-alanine from L-alanine
Step 1 of 1: alanine racemase (EC 5.1.1.1). Genes: BMF97_17325 (A0A1T3I6A3)
  L-alanine = D-alanine [RHEA:20249]
